Organism: Desulfovibrio legallii. Proteins placed by automatic annotation (unreviewed entries).

Sub-pathway: dimethylallyl diphosphate from (2E)-4-hydroxy-3-methylbutenyl diphosphate
Step 1 of 1: 4-hydroxy-3-methylbut-2-enyl diphosphate reductase (EC 1.17.7.4). Genes: ispH (EB812_05415, A0A6H3FCK1)
  isopentenyl diphosphate + 2 oxidized [2Fe-2S]-[ferredoxin] + H2O = (2E)-4-hydroxy-3-methylbut-2-enyl diphosphate + 2 reduced [2Fe-2S]-[ferredoxin] + 2 H(+) [RHEA:24488]
  dimethylallyl diphosphate + 2 oxidized [2Fe-2S]-[ferredoxin] + H2O = (2E)-4-hydroxy-3-methylbut-2-enyl diphosphate + 2 reduced [2Fe-2S]-[ferredoxin] + 2 H(+) [RHEA:24825]
Step 1 of 1: 4-hydroxy-3-methylbut-2-enyl diphosphate reductase (EC 1.17.7.4). Genes: ispH (SAMN05192586_11532, A0A1G7PC54)
  dimethylallyl diphosphate + 2 oxidized [2Fe-2S]-[ferredoxin] + H2O = (2E)-4-hydroxy-3-methylbut-2-enyl diphosphate + 2 reduced [2Fe-2S]-[ferredoxin] + 2 H(+) [RHEA:24825]
  isopentenyl diphosphate + 2 oxidized [2Fe-2S]-[ferredoxin] + H2O = (2E)-4-hydroxy-3-methylbut-2-enyl diphosphate + 2 reduced [2Fe-2S]-[ferredoxin] + 2 H(+) [RHEA:24488]

Pathway: dimethylallyl diphosphate biosynthesis (isoprenoid biosynthesis) in Desulfovibrio legallii.
